# Nutrient uptake > metal homeostasis > iron > regulation > iron uptake regulator (FIT)

Organism: Quercus lobata
Source: MapMan bin assignment (PLAZA 5.0)

Genes assigned to this bin (1):
- FRU (FER-like regulator of iron uptake)

Identifier: 25.4.2.1.5
Parent bin: Nutrient uptake > metal homeostasis > iron > regulation
